Fatty acid biosynthesis in Eggerthia catenaformis OT 569 = DSM 20559

Class: Lipid metabolism. Proteins placed by automatic annotation (unreviewed entries).

Member: beta-ketoacyl-[acyl-carrier-protein] synthase III (EC 2.3.1.180). Genes: fabH (HMPREF9943_01137, M2NEF4)
  malonyl-[ACP] + acetyl-CoA + H(+) = 3-oxobutanoyl-[ACP] + CO2 + CoA [RHEA:12080]
Member: 3-oxoacyl-[acyl-carrier-protein] reductase (EC 1.1.1.100). Genes: HMPREF9943_01133 (M2PM02)
  a (3R)-hydroxyacyl-[ACP] + NADP(+) = a 3-oxoacyl-[ACP] + NADPH + H(+) [RHEA:17397]
Member: beta-ketoacyl-[acyl-carrier-protein] synthase I (EC 2.3.1.41); beta-ketoacyl-[acyl-carrier-protein] synthase II (EC 2.3.1.179). Genes: HMPREF9943_01132 (M2NEF0)
  a fatty acyl-[ACP] + malonyl-[ACP] + H(+) = a 3-oxoacyl-[ACP] + holo-[ACP] + CO2 [RHEA:22836]
  (9Z)-hexadecenoyl-[ACP] + malonyl-[ACP] + H(+) = 3-oxo-(11Z)-octadecenoyl-[ACP] + holo-[ACP] + CO2 [RHEA:55040]
Other members. Genes: acpP (HMPREF9943_01142, M2NEF7), HMPREF9943_01141 (M2P8C8), acpP (HMPREF9943_00385, M2PP93)
